One subsystem of AGORA2 Roseburia faecis ERR2230155, a genome-scale metabolic model of Roseburia faecis ERR2230155, version 2.01: 4 reactions and 3 genes.

reaction | equation | compartment | EC | gene rule | PMID
Dimethylallyltranstransferase | Dimethylallyl diphosphate + Isopentenyl diphosphate => Geranyl diphosphate + Diphosphate | cytosol | 2.5.1.1 | ERR2230155.contigs.RAST.CDS.3299 and unknown genes | -
Geranyltranstransferase | Geranyl diphosphate + Isopentenyl diphosphate => Farnesyl diphosphate + Diphosphate | cytosol | 2.5.1.10 | unknown gene and ERR2230155.contigs.RAST.CDS.3299 and unknown genes | -
Farnesyltranstransferase | Farnesyl diphosphate + Isopentenyl diphosphate => 2-trans,6-trans,10-trans-geranylgeranyl diphosphate(3-) + Diphosphate | cytosol | 2.5.1.29 | ERR2230155.contigs.RAST.CDS.1907 | -
Farnesyltranstransferase (Trans, Trans, Cis-Geranylgeranyl Diphosphate-Generating) | Farnesyl diphosphate + Isopentenyl diphosphate => Diphosphate + trans,trans,cis-Geranylgeranyl diphosphate | cytosol | 2.5.1.- | ERR2230155.contigs.RAST.CDS.2075 | -

Genes: ERR2230155.contigs.RAST.CDS.3299, ERR2230155.contigs.RAST.CDS.1907, ERR2230155.contigs.RAST.CDS.2075

Subsystem: Cholesterol metabolism